Organism: Aphis craccivora. Proteins placed by automatic annotation (unreviewed entries).

Other members. Genes: FWK35_00015510 (A0A6G0YJQ7), FWK35_00022065 (A0A6G0YMK5)

Pathway: glycogen metabolism (glycan biosynthesis) in Aphis craccivora.
